# Butanoate metabolism - Meyerozyma guilliermondii
KEGG pathway pgu00650
Organism: Meyerozyma guilliermondii (Eukaryotes > Fungi > Ascomycetes > Pichiomycetes)
Projected from a reference pathway through KEGG orthologs, so not all of it need apply to this organism.
Class: Metabolism > Carbohydrate metabolism

GABA (gamma-Aminobutyrate) shunt (module M00027, complete in this genome):
1) L-Glutamate => 4-Aminobutanoate. L-Glutamate <=> 4-Aminobutanoate + CO2 (R00261, EC 4.1.1.15). Catalysed by glutamate decarboxylase: PGUG_01858, PGUG_02042.
2) 4-Aminobutanoate <=> Succinate semialdehyde. 4-Aminobutanoate + 2-Oxoglutarate <=> Succinate semialdehyde + L-Glutamate (R01648, EC 2.6.1.19). Catalysed by 4-aminobutyrate aminotransferase / (S)-3-amino-2-methylpropionate transaminase: PGUG_01516, PGUG_03850.
3) Succinate semialdehyde => Succinate. Succinate semialdehyde + NAD+ + H2O <=> Succinate + NADH + H+ (R00713, EC 1.2.1.16). Catalysed by succinate-semialdehyde dehydrogenase / glutarate-semialdehyde dehydrogenase: PGUG_01688. Alternatively: Succinate semialdehyde + NADP+ + H2O <=> Succinate + NADPH + H+ (R00714, EC 1.2.1.16, 1.2.1.79). Catalysed by succinate-semialdehyde dehydrogenase / glutarate-semialdehyde dehydrogenase: PGUG_01688.

Further reactions:
* Acetyl-CoA <=> Acetoacetyl-CoA. 2 Acetyl-CoA <=> CoA + Acetoacetyl-CoA (R00238, EC 2.3.1.9). Catalysed by acetyl-CoA C-acetyltransferase: PGUG_01489.
* Acetoacetyl-CoA + Acetyl-CoA => (S)-3-Hydroxy-3-methylglutaryl-CoA. (S)-3-Hydroxy-3-methylglutaryl-CoA + CoA <=> Acetyl-CoA + H2O + Acetoacetyl-CoA (R01978, EC 2.3.3.10). Catalysed by hydroxymethylglutaryl-CoA synthase: PGUG_04243.
* Pyruvate => (S)-2-Acetolactate. (S)-2-Acetolactate + CO2 <=> 2 Pyruvate (R00226, EC 2.2.1.6). Catalysed by acetolactate synthase I/II/III large subunit: PGUG_00676; acetolactate synthase I/III small subunit: PGUG_01631.
* (R)-Acetoin <=> (R,R)-Butane-2,3-diol. (R,R)-Butane-2,3-diol + NAD+ <=> (R)-Acetoin + NADH + H+ (R02946, EC 1.1.1.4). Catalysed by (R,R)-butanediol dehydrogenase / meso-butanediol dehydrogenase / diacetyl reductase: PGUG_04220, PGUG_04554.
* Diacetyl => (R)-Acetoin. (R)-Acetoin + NAD+ <=> Diacetyl + NADH + H+ (R02855, EC 1.1.1.303). Catalysed by (R,R)-butanediol dehydrogenase / meso-butanediol dehydrogenase / diacetyl reductase: PGUG_04220, PGUG_04554.
* 2-Oxoglutarate => 2-Hydroxyglutarate. 2-Hydroxyglutarate + FAD <=> 2-Oxoglutarate + FADH2 (R03534, EC 1.1.99.2). Catalysed by 2-hydroxyglutarate dehydrogenase: PGUG_02491.
* meso-2,3-Butanediol <=> (S)-Acetoin. meso-2,3-Butanediol + NAD+ <=> (S)-Acetoin + NADH + H+ (R10504, EC 1.1.1.-). Catalysed by (R,R)-butanediol dehydrogenase / meso-butanediol dehydrogenase / diacetyl reductase: PGUG_04220, PGUG_04554.

Compounds on the reference map, across all species:
Pyruvate; Acetyl-CoA; L-Glutamate; 2-Oxoglutarate; Succinate; Succinyl-CoA; Fumarate; Methanol; Butanoyl-CoA; Acetoacetate; Acetone; Succinate semialdehyde; Butanoic acid; Acetoacetyl-CoA; 4-Aminobutanoate; (S)-3-Hydroxy-3-methylglutaryl-CoA; (R)-Malate; Diacetyl; (R)-Acetoin; Crotonoyl-CoA; 4-Hydroxybutanoic acid; (R)-3-Hydroxybutanoate; (S)-3-Hydroxybutanoyl-CoA; Maleic acid; Butanal; (S)-Acetoin; Propan-2-ol; Vinylacetyl-CoA; Glutaconyl-1-CoA; Butanoylphosphate; 2-Hydroxyglutarate; (R,R)-Butane-2,3-diol; (S,S)-Butane-2,3-diol; 2-Hydroxyglutaryl-CoA; (R)-3-Hydroxybutanoyl-CoA; (R)-3-((R)-3-Hydroxybutanoyloxy)butanoate; (S)-2-Acetolactate; 1-Butanol; Poly-beta-hydroxybutyrate; 3-Butynoate; 3-Butyn-1-al; 3-Butyn-1-ol; 4-Hydroxybutyryl-CoA; Methyl acetate; meso-2,3-Butanediol; Propane; Butane

Modules complete in this genome:
* GABA (gamma-Aminobutyrate) shunt (M00027)

Related pathways:
* Glycolysis / Gluconeogenesis; Citrate cycle (TCA cycle); Alanine, aspartate and glutamate metabolism; Arginine and proline metabolism; Pyruvate metabolism; Vitamin B6 metabolism
